A KEGG organism pathway
Organism: Glaciecola sp. 4H-3-7+YE-5 (Prokaryotes > Bacteria > other Gammaproteobacteria > Glaciecola)
Projected from a reference pathway through KEGG orthologs, so not all of it need apply to this organism.

## Reaction sequence 1 (genes listed for only part of it)
(1) L-Glutamate => 4-Aminobutanoate. L-Glutamate <=> 4-Aminobutanoate + CO2 (R00261, EC 4.1.1.15). Catalysed by glutamate decarboxylase: Glaag_3920.
(2) 4-Aminobutanoate <=> Succinate semialdehyde. Reaction R01648 or R10178. No gene is listed for this step.
(3) Succinate semialdehyde => Succinate. Succinate semialdehyde + NAD+ + H2O <=> Succinate + NADH + H+ (R00713, EC 1.2.1.16). Catalysed by succinate-semialdehyde dehydrogenase / glutarate-semialdehyde dehydrogenase: Glaag_2022. Alternatively: Succinate semialdehyde + NADP+ + H2O <=> Succinate + NADPH + H+ (R00714, EC 1.2.1.16, 1.2.1.79). Catalysed by succinate-semialdehyde dehydrogenase / glutarate-semialdehyde dehydrogenase: Glaag_2022.

## Reaction sequence 2 (genes listed for only part of it)
(1) Acetyl-CoA <=> Acetoacetyl-CoA. 2 Acetyl-CoA <=> CoA + Acetoacetyl-CoA (R00238, EC 2.3.1.9). Catalysed by acetyl-CoA C-acetyltransferase: Glaag_1403.
(2) Acetoacetyl-CoA + Acetyl-CoA => (S)-3-Hydroxy-3-methylglutaryl-CoA. Reaction R01978. No gene is listed for this step.
(3) (S)-3-Hydroxy-3-methylglutaryl-CoA => Acetoacetate + Acetyl-CoA. (S)-3-Hydroxy-3-methylglutaryl-CoA <=> Acetyl-CoA + Acetoacetate (R01360, EC 4.1.3.4). Catalysed by hydroxymethylglutaryl-CoA lyase: Glaag_1397, Glaag_1540.
(4) Acetoacetate <=> (R)-3-Hydroxybutanoate. (R)-3-Hydroxybutanoate + NAD+ <=> Acetoacetate + NADH + H+ (R01361, EC 1.1.1.30). Catalysed by 3-hydroxybutyrate dehydrogenase: Glaag_2289.
(5) From the product of step 3: Acetoacetate => Acetone. Reaction R01366. No gene is listed for this step.

## Further reactions
- Acetoacetate <=> Acetoacetyl-CoA. Succinyl-CoA + Acetoacetate <=> Succinate + Acetoacetyl-CoA (R00410, EC 2.8.3.5). Catalysed by 3-oxoacid CoA-transferase subunit A: Glaag_2712; 3-oxoacid CoA-transferase subunit B: Glaag_2713.
- Acetoacetate => Acetoacetyl-CoA. ATP + Acetoacetate + CoA <=> AMP + Diphosphate + Acetoacetyl-CoA (R01357, EC 6.2.1.16). Catalysed by acetoacetyl-CoA synthetase: Glaag_3572.
- Succinate <=> Fumarate. Quinone + Succinate <=> Hydroquinone + Fumarate (R02164, EC 1.3.5.1). Catalysed by succinate dehydrogenase flavoprotein subunit: Glaag_1780; succinate dehydrogenase iron-sulfur subunit: Glaag_1781; succinate dehydrogenase cytochrome b subunit: Glaag_1778; succinate dehydrogenase membrane anchor subunit: Glaag_1779.
- Pyruvate => (S)-2-Acetolactate. (S)-2-Acetolactate + CO2 <=> 2 Pyruvate (R00226, EC 2.2.1.6). Catalysed by acetolactate synthase I/II/III large subunit: Glaag_0695, Glaag_3828; acetolactate synthase I/III small subunit: Glaag_0696.
- (R)-Acetoin <=> (R,R)-Butane-2,3-diol. (R,R)-Butane-2,3-diol + NAD+ <=> (R)-Acetoin + NADH + H+ (R02946, EC 1.1.1.4). Catalysed by (R,R)-butanediol dehydrogenase / meso-butanediol dehydrogenase / diacetyl reductase: Glaag_1901; meso-butanediol dehydrogenase / (S,S)-butanediol dehydrogenase / diacetyl reductase: Glaag_0389, Glaag_1575.
- Diacetyl => (R)-Acetoin. (R)-Acetoin + NAD+ <=> Diacetyl + NADH + H+ (R02855, EC 1.1.1.303). Catalysed by (R,R)-butanediol dehydrogenase / meso-butanediol dehydrogenase / diacetyl reductase: Glaag_1901; meso-butanediol dehydrogenase / (S,S)-butanediol dehydrogenase / diacetyl reductase: Glaag_0389, Glaag_1575.
- Diacetyl => (S)-Acetoin. Diacetyl + NADH + H+ <=> (S)-Acetoin + NAD+ (R09078, EC 1.1.1.304). Catalysed by meso-butanediol dehydrogenase / (S,S)-butanediol dehydrogenase / diacetyl reductase: Glaag_0389, Glaag_1575.
- (S)-Acetoin <=> (S,S)-Butane-2,3-diol. (S,S)-Butane-2,3-diol + NAD+ <=> (S)-Acetoin + NADH + H+ (R03707, EC 1.1.1.76). Catalysed by meso-butanediol dehydrogenase / (S,S)-butanediol dehydrogenase / diacetyl reductase: Glaag_0389, Glaag_1575.
- Crotonoyl-CoA => Butanoyl-CoA. Butanoyl-CoA + NAD+ <=> Crotonoyl-CoA + NADH + H+ (R01171, EC 1.3.1.44). Catalysed by enoyl-[acyl-carrier protein] reductase / trans-2-enoyl-CoA reductase (NAD+): Glaag_0522.
- Crotonoyl-CoA <=> (S)-3-Hydroxybutanoyl-CoA. (S)-3-Hydroxybutanoyl-CoA <=> Crotonoyl-CoA + H2O (R03026, EC 4.2.1.150, 4.2.1.17). Catalysed by short-chain-enoyl-CoA hydratase: Glaag_0400; 3-hydroxyacyl-CoA dehydrogenase / enoyl-CoA hydratase / 3-hydroxybutyryl-CoA epimerase: Glaag_2668; 3-hydroxyacyl-CoA dehydrogenase / enoyl-CoA hydratase / 3-hydroxybutyryl-CoA epimerase / enoyl-CoA isomerase: Glaag_4107.
- (S)-3-Hydroxybutanoyl-CoA <=> Acetoacetyl-CoA. (S)-3-Hydroxybutanoyl-CoA + NAD+ <=> Acetoacetyl-CoA + NADH + H+ (R01975, EC 1.1.1.35). Catalysed by 3-hydroxyacyl-CoA dehydrogenase / enoyl-CoA hydratase / 3-hydroxybutyryl-CoA epimerase: Glaag_2668; 3-hydroxyacyl-CoA dehydrogenase / enoyl-CoA hydratase / 3-hydroxybutyryl-CoA epimerase / enoyl-CoA isomerase: Glaag_4107; 3-hydroxyacyl-CoA dehydrogenase: Glaag_2027, Glaag_3897.
- (S)-3-Hydroxybutanoyl-CoA <=> Acetoacetyl-CoA. (S)-3-Hydroxybutanoyl-CoA + NADP+ <=> Acetoacetyl-CoA + NADPH + H+ (R01976, EC 1.1.1.157). Catalysed by 3-hydroxybutyryl-CoA dehydrogenase: Glaag_0392, Glaag_2469.
- (S)-3-Hydroxybutanoyl-CoA <=> (R)-3-Hydroxybutanoyl-CoA (R03276, EC 5.1.2.3). Catalysed by 3-hydroxyacyl-CoA dehydrogenase / enoyl-CoA hydratase / 3-hydroxybutyryl-CoA epimerase: Glaag_2668; 3-hydroxyacyl-CoA dehydrogenase / enoyl-CoA hydratase / 3-hydroxybutyryl-CoA epimerase / enoyl-CoA isomerase: Glaag_4107.
- Glutaconyl-1-CoA => Crotonoyl-CoA. Glutaconyl-1-CoA <=> Crotonoyl-CoA + CO2 (R03028, EC 1.3.8.6, 7.2.4.5). Catalysed by carboxybiotin decarboxylase: Glaag_1317.
- meso-2,3-Butanediol <=> (S)-Acetoin. meso-2,3-Butanediol + NAD+ <=> (S)-Acetoin + NADH + H+ (R10504, EC 1.1.1.-). Catalysed by (R,R)-butanediol dehydrogenase / meso-butanediol dehydrogenase / diacetyl reductase: Glaag_1901.
- meso-2,3-Butanediol <=> (R)-Acetoin. meso-2,3-Butanediol + NAD+ <=> (R)-Acetoin + NADH + H+ (R10505, EC 1.1.1.-). Catalysed by meso-butanediol dehydrogenase / (S,S)-butanediol dehydrogenase / diacetyl reductase: Glaag_0389, Glaag_1575.

## Compounds on the reference map, across all species
Pyruvate; Acetyl-CoA; L-Glutamate; 2-Oxoglutarate; Succinate; Succinyl-CoA; Fumarate; Methanol; Butanoyl-CoA; Acetoacetate; Acetone; Succinate semialdehyde; Butanoic acid; Acetoacetyl-CoA; 4-Aminobutanoate; (S)-3-Hydroxy-3-methylglutaryl-CoA; (R)-Malate; Diacetyl; (R)-Acetoin; Crotonoyl-CoA; 4-Hydroxybutanoic acid; (R)-3-Hydroxybutanoate; (S)-3-Hydroxybutanoyl-CoA; Maleic acid; Butanal; (S)-Acetoin; Propan-2-ol; Vinylacetyl-CoA; Glutaconyl-1-CoA; Butanoylphosphate; 2-Hydroxyglutarate; (R,R)-Butane-2,3-diol; (S,S)-Butane-2,3-diol; 2-Hydroxyglutaryl-CoA; (R)-3-Hydroxybutanoyl-CoA; (R)-3-((R)-3-Hydroxybutanoyloxy)butanoate; (S)-2-Acetolactate; 1-Butanol; Poly-beta-hydroxybutyrate; 3-Butynoate; 3-Butyn-1-al; 3-Butyn-1-ol; 4-Hydroxybutyryl-CoA; Methyl acetate; meso-2,3-Butanediol; Propane; Butane

The pathway described above: Butanoate metabolism - Glaciecola sp. 4H-3-7+YE-5
KEGG pathway gag00650
Class: Metabolism > Carbohydrate metabolism

## Related pathways
- Glycolysis / Gluconeogenesis; Citrate cycle (TCA cycle); Alanine, aspartate and glutamate metabolism; Arginine and proline metabolism; Pyruvate metabolism; Vitamin B6 metabolism
